UMP biosynthesis via de novo pathway in Heliobacterium mobile

Class: Pyrimidine metabolism. Proteins placed by automatic annotation (unreviewed entries).

Sub-pathway: (S)-dihydroorotate from bicarbonate
Step 1 of 3: carbamoyl-phosphate synthase (glutamine-hydrolyzing) (EC 6.3.5.5); glutaminase (EC 3.5.1.2). Genes: carA (GJ688_01305, A0A6I3SFJ0), carA (GJ688_10510, A0A6I3SKD6)
  hydrogencarbonate + L-glutamine + 2 ATP + H2O = carbamoyl phosphate + L-glutamate + 2 ADP + phosphate + 2 H(+) [RHEA:18633]
  L-glutamine + H2O = L-glutamate + NH4(+) [RHEA:15889]
Step 1 of 3: carbamoyl-phosphate synthase (glutamine-hydrolyzing) (EC 6.3.5.5); carbamoyl-phosphate synthase (ammonia) (EC 6.3.4.16). Genes: carB (GJ688_01310, A0A6I3SB36), carB (GJ688_10505, A0A6I3SLR8)
  hydrogencarbonate + L-glutamine + 2 ATP + H2O = carbamoyl phosphate + L-glutamate + 2 ADP + phosphate + 2 H(+) [RHEA:18633]
  hydrogencarbonate + NH4(+) + 2 ATP = carbamoyl phosphate + 2 ADP + phosphate + 2 H(+) [RHEA:18029]
Step 2 of 3: aspartate carbamoyltransferase (EC 2.1.3.2). Genes: pyrB (GJ688_01295, A0A6I3SG17)
  carbamoyl phosphate + L-aspartate = N-carbamoyl-L-aspartate + phosphate + H(+) [RHEA:20013]

Sub-pathway: orotate from (S)-dihydroorotate (NAD(+) route)
Step 1 of 1: dihydroorotate dehydrogenase (NAD(+)) (EC 1.3.1.14). Genes: pyrD (GJ688_01320, A0A6I3SCC0)
  (S)-dihydroorotate + NAD(+) = orotate + NADH + H(+) [RHEA:13513]
  (S)-dihydroorotate + A = orotate + AH2 [RHEA:18073]

Sub-pathway: UMP from orotate
Step 1 of 2: orotate phosphoribosyltransferase (EC 2.4.2.10). Genes: pyrE (GJ688_10305, A0A6I3SKD9)
  orotidine 5'-phosphate + diphosphate = orotate + 5-phospho-alpha-D-ribose 1-diphosphate [RHEA:10380]
Step 2 of 2: orotidine-5'-phosphate decarboxylase (EC 4.1.1.23). Genes: pyrF (GJ688_10310, A0A6I3SKG9)
  orotidine 5'-phosphate + H(+) = UMP + CO2 [RHEA:11596]

Not placed at a step:
Other members. Genes: pyrK (GJ688_01315, A0A6I3SBB5)
